Path2Models BMID000000140213: Selenocompound metabolism
Organism: Brucella pinnipedialis (strain NCTC 12890 / BCCN 94-73 / B2/94)
10 reactions and 10 genes.
The model assigns no subsystems; reactions are grouped by the KEGG pathway of their KEGG reaction, so a group may be only a fragment of its pathway. Arrows are two-way because the pipeline did not curate directions.

- 2 H(+) + 3 H2O + 3 NADP(+) + hydrogen selenide ⇌ 5 H(+) + selenous acid + 3 NADPH in the intracellular. Hydrogen selenide:NADP+ oxidoreductase (EC 1.8.1.2, 1.8.1.9), encoded by BPI_I1068 or BPI_I1553. KEGG R03596.
- H(+) + selenous acid + 4 glutathione ⇌ glutathione disulfide(2-) + 3 H2O + selenodiglutathione(2-) in the intracellular. R09367, no gene assigned. KEGG R09367.
- H(+) + L-alanine zwitterion + an oxidized electron acceptor + hydrogen selenide ⇌ AH2 + L-selenocysteine zwitterion in the intracellular. L-selenocysteine selenide-lyase (L-alanine-forming) (EC 4.4.1.16), encoded by BPI_I973. KEGG R03599.
- 2 H(+) + selenic acid + ATP ⇌ 2 H(+) + diphosphate(3-) + adenosine 5'-phosphoselenate in the intracellular. ATP:selenate adenylyltransferase (EC 2.7.7.4), encoded by BPI_I194 or MetaCyc_GJF0_194_MONOMER. KEGG R04929.
- diphosphate(3-) + AMP + Sem-tRNA(Met) ⇌ L-selenomethionine + ATP + tRNA(Met) in the intracellular. Selenomethionine:tRNAMet ligase (AMP-forming) (EC 6.1.1.10), encoded by BPI_I1034. KEGG R04773.
- NH4(+) + 2-oxobutanoate + methylselenol ⇌ L-selenomethionine + H2O in the intracellular. Selenomethionine methanethiol-lyase (deaminating) (EC 4.4.1.1, 4.4.1.11), encoded by BPI_I2024. KEGG R04770.
- 5 H(+) + L-selenomethionine + tetrahydropteroyltri-L-glutamate(4-) ⇌ 5 H(+) + selenohomocysteine + 5-methyltetrahydropteroyltri-L-glutamate(4-) in the intracellular. 5-methyltetrahydropteroyltri-L-glutamate:L-selenohomocysteine Se-methyltransferase (EC 2.1.1.13, 2.1.1.14), encoded by BPI_I189. KEGG R09365.
- 2 H(+) + NH4(+) + pyruvate + selenohomocysteine ⇌ 2 H(+) + L-selenocystathionine + H2O in the intracellular. Selenocystathionine L-homocysteine-lyase (deaminating) (EC 4.4.1.8), encoded by BPI_I776 or MetaCyc_GJF0_773_MONOMER. KEGG R04941.
- H2O + Se-methyl-L-selenocysteine zwitterion ⇌ NH4(+) + pyruvate + methylselenol in the intracellular. Se-methyl-L-selenocysteine methaneselenol-lyase (deaminating; pyruvate-forming) (EC 4.4.1.16), encoded by BPI_I973. KEGG R09366.
- 2 H2O + 2 NADP(+) + methylselenol ⇌ 2 H(+) + Methylselenic acid + 2 NADPH in the intracellular. methaneselenol:NADP+ oxidoreductase (EC 1.8.1.9), encoded by BPI_I1068 or BPI_I1553. KEGG R09372.

Genes: BPI_I1068, BPI_I1553, BPI_I2024, BPI_I1034, BPI_I973, BPI_I194, MetaCyc_GJF0_194_MONOMER, BPI_I776, MetaCyc_GJF0_773_MONOMER, BPI_I189